Organism: Utricularia gibba
Source: MapMan bin assignment (PLAZA 5.0)

S-enantiomer (3):
unitig_37.g12157, unitig_37.g12484, unitig_61.g26468

R-enantiomer (3):
unitig_749.g14059, unitig_0.g629, unitig_0.g889

MapMan bin: Redox homeostasis > thiol-based redox regulation > methionine sulfoxide reductase activities
Identifier: 10.4.4
Parent bin: Redox homeostasis > thiol-based redox regulation
Child terms with annotated genes: Redox homeostasis > thiol-based redox regulation > methionine sulfoxide reductase activities > methionine S-enantiomer sulfoxide reductase (MsrA) (3); Redox homeostasis > thiol-based redox regulation > methionine sulfoxide reductase activities > methionine R-enantiomer sulfoxide reductase (MsrB) (3)
